Photosynthesis > photophosphorylation > photosystem II > repair and reassembly cycle
Punica granatum, MapMan bin assignment (PLAZA 5.0)

Identifier: 1.1.1.4
Parent bin: Photosynthesis > photophosphorylation > photosystem II
Child terms with annotated genes: Photosynthesis > photophosphorylation > photosystem II > repair and reassembly cycle > protease (FtsH1/5) (1); Photosynthesis > photophosphorylation > photosystem II > repair and reassembly cycle > protease (FtsH2/8) (2); Photosynthesis > photophosphorylation > photosystem II > repair and reassembly cycle > stabilizing factor (ELIP) (1); Photosynthesis > photophosphorylation > photosystem II > repair and reassembly cycle > repair factor (PPL1) (1); Photosynthesis > photophosphorylation > photosystem II > repair and reassembly cycle > photoprotective factor (MPH1) (1); Photosynthesis > photophosphorylation > photosystem II > repair and reassembly cycle > assembly factor (HHL1) (1); Photosynthesis > photophosphorylation > photosystem II > repair and reassembly cycle > assembly factor (MET1) (1); Photosynthesis > photophosphorylation > photosystem II > repair and reassembly cycle > assembly factor (CYP38) (1); Photosynthesis > photophosphorylation > photosystem II > repair and reassembly cycle > assembly factor (LQY1) (1)

Photosynthesis > photophosphorylation > photosystem II > repair and reassembly cycle > protease (FtsH1/5) (1):
PGR031G3779

Photosynthesis > photophosphorylation > photosystem II > repair and reassembly cycle > protease (FtsH2/8) (2):
PGR083G1179 PGR042G2979

Photosynthesis > photophosphorylation > photosystem II > repair and reassembly cycle > stabilizing factor (ELIP) (1):
- PGR142G3720

Photosynthesis > photophosphorylation > photosystem II > repair and reassembly cycle > repair factor (PPL1) (1):
PGR142G2901

Photosynthesis > photophosphorylation > photosystem II > repair and reassembly cycle > photoprotective factor (MPH1) (1):
- PGR031G0581

Photosynthesis > photophosphorylation > photosystem II > repair and reassembly cycle > assembly factor (HHL1) (1):
- PGR119G0865

Photosynthesis > photophosphorylation > photosystem II > repair and reassembly cycle > assembly factor (MET1) (1):
PGR102G1996

Photosynthesis > photophosphorylation > photosystem II > repair and reassembly cycle > assembly factor (CYP38) (1):
PGR142G2638

Photosynthesis > photophosphorylation > photosystem II > repair and reassembly cycle > assembly factor (LQY1) (1):
PGR031G2037
